Tricarboxylic acid cycle in Sphingomonas sinipercae

Class: Carbohydrate metabolism. Proteins placed by automatic annotation (unreviewed entries).

Sub-pathway: isocitrate from oxaloacetate
Step 1 of 2: citrate synthase (unknown stereospecificity) (EC 2.3.3.16); citrate (Si)-synthase (EC 2.3.3.1). Genes: G7078_05075 (A0A6G7ZMS9)
  oxaloacetate + acetyl-CoA + H2O = citrate + CoA + H(+) [RHEA:16845]
Step 2 of 2: aconitate hydratase (EC 4.2.1.3); 2-methylisocitrate dehydratase (EC 4.2.1.99). Genes: acnA (G7078_02985, A0A6G7ZLQ2)
  citrate = D-threo-isocitrate [RHEA:10336]
  (2S,3R)-3-hydroxybutane-1,2,3-tricarboxylate = 2-methyl-cis-aconitate + H2O [RHEA:17941]

Sub-pathway: succinate from succinyl-CoA (ligase route)
Step 1 of 1: succinate--CoA ligase (ADP-forming) (EC 6.2.1.5); succinate--CoA ligase (GDP-forming) (EC 6.2.1.4). Genes: sucD (G7078_09780, A0A6G7ZPX4)
  succinate + ATP + CoA = succinyl-CoA + ADP + phosphate [RHEA:17661]
  GTP + succinate + CoA = succinyl-CoA + GDP + phosphate [RHEA:22120]
Step 1 of 1: succinate--CoA ligase (ADP-forming) (EC 6.2.1.5); succinate--CoA ligase (GDP-forming) (EC 6.2.1.4); malate--CoA ligase (EC 6.2.1.9). Genes: sucC (G7078_02025, A0A6G7ZL26)
  succinate + ATP + CoA = succinyl-CoA + ADP + phosphate [RHEA:17661]
  GTP + succinate + CoA = succinyl-CoA + GDP + phosphate [RHEA:22120]
  (S)-malate + ATP + CoA = (S)-malyl-CoA + ADP + phosphate [RHEA:26193]

Sub-pathway: fumarate from succinate (eukaryal route)
Step 1 of 1: succinate dehydrogenase (EC 1.3.5.1). Genes: G7078_02670 (A0A6G7ZLM1), G7078_09855 (A0A6G7ZQ46)
  a quinone + succinate = fumarate + a quinol [RHEA:40523]

Sub-pathway: (S)-malate from fumarate
Step 1 of 1: fumarate hydratase (EC 4.2.1.2). Genes: fumC (G7078_03010, A0A6G7ZLT0)
  (S)-malate = fumarate + H2O [RHEA:12460]

Not placed at a step:
Other members. Genes: sdhD (G7078_02675, A0A6G7ZQT9)
